1,4-dihydroxy-2-naphthoate biosynthesis in Desulfallas thermosapovorans DSM 6562

Class: Quinol/quinone metabolism. Proteins placed by automatic annotation (unreviewed entries).

Sub-pathway: 1,4-dihydroxy-2-naphthoate from chorismate
Step 2 of 7: 2-succinyl-5-enolpyruvyl-6-hydroxy-3-cyclohexene-1-carboxylic-acid synthase (EC 2.2.1.9). Genes: menD (LX24_02550, A0A5S4ZP81)
  isochorismate + 2-oxoglutarate + H(+) = 5-enolpyruvoyl-6-hydroxy-2-succinyl-cyclohex-3-ene-1-carboxylate + CO2 [RHEA:25593]
Step 4 of 7: o-succinylbenzoate synthase (EC 4.2.1.113). Genes: menC (LX24_02545, A0A5S4ZNC9)
  (1R,6R)-6-hydroxy-2-succinyl-cyclohexa-2,4-diene-1-carboxylate = 2-succinylbenzoate + H2O [RHEA:10196]
Step 5 of 7: o-succinylbenzoate--CoA ligase (EC 6.2.1.26). Genes: menE (LX24_02546, A0A5S4ZP71)
  2-succinylbenzoate + ATP + CoA = 2-succinylbenzoyl-CoA + AMP + diphosphate [RHEA:17009]
Step 6 of 7: 1,4-dihydroxy-2-naphthoyl-CoA synthase (EC 4.1.3.36). Genes: menB (LX24_02547, A0A5S4ZNX9)
  2-succinylbenzoyl-CoA + H(+) = 1,4-dihydroxy-2-naphthoyl-CoA + H2O [RHEA:26562]
